Organism: Carboxydothermus hydrogenoformans Z-2901, genome GCF_000012865.1 (Clostridia); 7 of 9 orthologous groups of one pathway present.

- SecA, Preprotein translocase subunit SecA (COG0653): CHY_RS00730 (WP_011343110.1, 874 aa)
- SecE, Preprotein translocase subunit SecE (COG0690): CHY_RS13055 (WP_011345207.1, 87 aa)
- SecG, Protein translocase subunit SecG (COG1314): CHY_RS01280 (WP_011343233.1, 77 aa)
- SecY, Preprotein translocase subunit SecY (COG0201): CHY_RS10610 (WP_011345171.1, 419 aa)
- Srp, Signal recognition particle GTPase Srp/Ffh (COG0541): CHY_RS06680 (WP_011344341.1, 446 aa)
- FtsY, Signal recognition particle GTPase FtsY (COG0552): CHY_RS06720 (WP_011344349.1, 303 aa)
- YidC, Membrane protein insertase Oxa1/YidC/SpoIIIJ (COG0706): CHY_RS00015 (WP_011342952.1, 223 aa)
Not found in this genome: SecB (COG1952), Oxa1 (COG1422)

Pathway or system: Sec pathway.
